Organism: Capillimicrobium parvum 0166 1, genome GCF_021172045.1 (Actinomycetota); 4 of 4 orthologous groups of one pathway present.

- ProB, Glutamate 5-kinase (COG0263; EC 2.7.2.11): DSM104329_RS19855 (WP_259311584.1, 357 aa)
- ProA, Gamma-glutamyl phosphate reductase (COG0014; EC 1.2.1.41): DSM104329_RS19850 (WP_259311583.1, 412 aa)
- ProC, Pyrroline-5-carboxylate reductase (COG0345; EC 1.5.1.2): DSM104329_RS13635 (WP_259315989.1, 243 aa)
- OCDMu, Ornithine cyclodeaminase (COG2423; EC 4.3.1.12): DSM104329_RS12760 (WP_259315822.1, 331 aa), DSM104329_RS26570 (WP_259312885.1, 316 aa), DSM104329_RS27730 (WP_259313113.1, 316 aa)

Pathway or system: Proline biosynthesis.
